DNA replication in Endocarpon pusillum

Class: Genetic information processing. Proteins placed by automatic annotation (unreviewed entries).

Member: ribonucleoside-diphosphate reductase (EC 1.17.4.1). Genes: RNR1 (GJ744_012172, A0A8H7AE90)
  a 2'-deoxyribonucleoside 5'-diphosphate + [thioredoxin]-disulfide + H2O = a ribonucleoside 5'-diphosphate + [thioredoxin]-dithiol [RHEA:23252]
